Organism: Vaccinium macrocarpon
Source: MapMan bin assignment (PLAZA 5.0)

Genes assigned to this bin (2):
- vmacro07605
- vmacro18606

MapMan bin: Cellular respiration > oxidative phosphorylation > cytochrome c oxidase complex > accessory assembly components > metallochaperone component HCC/SCO1
Identifier: 2.4.5.2.9
Parent bin: Cellular respiration > oxidative phosphorylation > cytochrome c oxidase complex > accessory assembly components
